3-deoxy-D-manno-octulosonate biosynthesis in Rhizobium esperanzae

Class: Carbohydrate biosynthesis. Proteins placed by automatic annotation (unreviewed entries).

Sub-pathway: 3-deoxy-D-manno-octulosonate from D-ribulose 5-phosphate
Step 2 of 3: 3-deoxy-8-phosphooctulonate synthase (EC 2.5.1.55). Genes: kdsA (GGE15_000456, A0A7W6XUV2)
  D-arabinose 5-phosphate + phosphoenolpyruvate + H2O = 3-deoxy-alpha-D-manno-2-octulosonate-8-phosphate + phosphate [RHEA:14053]
